Organism: Malikia granosa. Proteins placed by automatic annotation (unreviewed entries).

Sub-pathway: CoA from (R)-pantothenate
Step 1 of 5: pantothenate kinase (EC 2.7.1.33). Genes: coaX (C6P64_01675, A0A2S9K8V4)
  (R)-pantothenate + ATP = (R)-4'-phosphopantothenate + ADP + H(+) [RHEA:16373]
Step 3 of 5: phosphopantothenoylcysteine decarboxylase (EC 4.1.1.36); phosphopantothenate--cysteine ligase (CTP) (EC 6.3.2.5). Genes: coaBC (C6P64_10175, A0A2S9K4P9)
  N-[(R)-4-phosphopantothenoyl]-L-cysteine + H(+) = (R)-4'-phosphopantetheine + CO2 [RHEA:16793]
  (R)-4'-phosphopantothenate + L-cysteine + CTP = N-[(R)-4-phosphopantothenoyl]-L-cysteine + CMP + diphosphate + H(+) [RHEA:19397]
Step 4 of 5: pantetheine-phosphate adenylyltransferase (EC 2.7.7.3). Genes: coaD (C6P64_12640, A0A2S9K2S3)
  (R)-4'-phosphopantetheine + ATP + H(+) = 3'-dephospho-CoA + diphosphate [RHEA:19801]
Step 5 of 5: dephospho-CoA kinase (EC 2.7.1.24). Genes: coaE (C6P64_03395, A0A2S9K7B0)
  3'-dephospho-CoA + ATP = ADP + CoA + H(+) [RHEA:18245]

Pathway: coenzyme A biosynthesis (cofactor biosynthesis) in Malikia granosa.
